Organism: Homo sapiens

Components:
1. MYO5C (Unconventional myosin-Vc, UniProt Q9NQX4)
2. MYO5A (Unconventional myosin-Va, UniProt Q9Y4I1)

hu.MAP: huMAP3_06560.1
Evidence: machine learning method evidence used in automatic assertion (ECO:0008004)

Complex: Predicted complex MYO5A-MYO5C
Complex Portal accession: CPX-13003